Lysine biosynthesis in unclassified Eisenbergiella (metagenomic species pangenome msp_0085)
Subsystem of Gut microbiome atlas model msp_0085, a genome-scale metabolic model of unclassified Eisenbergiella (metagenomic species pangenome msp_0085). It holds 15 reactions.
The model file names no subsystems; reactions are grouped by the subsystem or pathway that their identifiers have in BiGG, VMH, KEGG or MetaCyc, so a group may be only a fragment of its pathway.

reaction | equation | compartment | EC | gene rule | PMID
2-Hydroxybutane-1,2,4-tricarboxylate 2-oxoglutarate-lyase | H2O + Acetyl-CoA + 2-Oxoglutarate → CoA + H+ + Homocitrate | cytosol | 2.3.3.14, 4.1.3.21 | - | -
L-2-Aminoadipate:2-oxoglutarate aminotransferase | 2-Oxoglutarate + L-2-Aminoadipate ⇌ L-Glutamate + 2-Oxoadipate | cytosol | 2.6.1.39 | - | -
Acetyl-L,L-diaminopimelate aminotransferase | 2-Oxoglutarate + N-acetyl-LL-2,6-diaminopimelate ⇌ L-Glutamate + L-2-Acetamido-6-oxopimelate | cytosol | 2.6.1.- | - | -
N-Succinyl-L-2,6-diaminoheptanedioate:2-ocoglytarate | 2-Oxoglutarate + N-Succinyl-L-2,6-diaminopimelate ⇌ L-Glutamate + N-Succinyl-L-2-amino-6-oxopimelate | cytosol | 2.6.1.17 | - | -
Acetyl-CoA:L-2,3,4,5-tetrahydrodipicolinate N2-acetyltransferase | H2O + Acetyl-CoA + tetrahydrodipicolinate ⇌ CoA + L-2-Acetamido-6-oxopimelate | cytosol | 2.3.1.89 | - | -
N6-Acetyl-LL-2,6-diaminoheptanedioate amidohydrolase | H2O + N-acetyl-LL-2,6-diaminopimelate → Acetate + LL-2,6-Diaminopimelate | cytosol | 3.5.1.47 | - | -
N-Succinyl-LL-2,6-diaminoheptanedioate amidohydrolase | H2O + N-Succinyl-L-2,6-diaminopimelate ⇌ Succinate + LL-2,6-Diaminopimelate | cytosol | 3.5.1.18 | - | -
LL-2,6-Diaminoheptanedioate 2-epimerase | LL-2,6-Diaminopimelate ⇌ meso-2,6-Diaminopimelate | cytosol | 5.1.1.7 | - | -
meso-2,6-Diaminoheptanedioate carboxy-lyase | H+ + meso-2,6-Diaminopimelate → CO2 + L-Lysine | cytosol | 4.1.1.20 | - | -
meso-2,6-diaminoheptanedioate:NADP+ oxidoreductase (deaminating) | H2O + NADP + meso-2,6-Diaminopimelate ⇌ NADPH + NH3 + H+ + L-2-Amino-6-oxopimelate | cytosol | 1.4.1.16 | - | -
UDP-N-acetylmuramoyl-L-alanyl-D-glutamate:meso-2,6- | ATP + meso-2,6-Diaminopimelate + UDP-N-acetylmuramoyl-L-alanyl-D-glutamate → ADP + Phosphate + H+ + UDP-N-acetylmuramoyl-L-alanyl-D-gamma-glutamyl-meso-2-6-diaminopimelate | cytosol | 6.3.2.13 | - | -
UDP-N-acetylmuramoyl-L-alanyl-D-glutamyl-meso-2,6- | ATP + Ala-Ala + UDP-N-acetylmuramoyl-L-alanyl-D-gamma-glutamyl-meso-2-6-diaminopimelate → ADP + Phosphate + H+ + UDP-N-acetylmuramoyl-L-alanyl-D-glutamyl-6-carboxy-L-lysyl-D-alanyl- D-alanine | cytosol | 6.3.2.10, 6.3.2.15 | - | -
LL-2,6-diaminoheptanedioate:2-oxoglutarate aminotransferase | 2-Oxoglutarate + LL-2,6-Diaminopimelate → H2O + L-Glutamate + H+ + tetrahydrodipicolinate | cytosol | 2.6.1.83 | - | -
2,3,4,5-Tetrahydrodipicolinate:NAD+ oxidoreductase | NAD + tetrahydrodipicolinate ⇌ NADH + H+ + Dihydrodipicolinate | cytosol | 1.3.1.26 | - | -
2,3,4,5-Tetrahydrodipicolinate:NADP+ oxidoreductase | NADP + tetrahydrodipicolinate ⇌ NADPH + H+ + Dihydrodipicolinate | cytosol | 1.3.1.26 | - | -